Alanine and Aspartate Metabolism in Porphyromonas bennonis DSM 23058 JCM 16335
Subsystem of EMBL GEMs Porphyromonas bennonis DSM 23058 JCM 16335, a genome-scale metabolic model of Porphyromonas bennonis DSM 23058 JCM 16335. It holds 6 reactions and 6 genes.
The model file names no subsystems; reactions are grouped by the subsystem or pathway that their identifiers have in BiGG, VMH, KEGG or MetaCyc, so a group may be only a fragment of its pathway.

reaction | equation | compartment | EC | gene rule | PMID
ALAR: Alanine racemase | L-Alanine <=> D-Alanine | cytosol | 5.1.1.1 | WP_025081874.1 | -
ASNN: L-asparaginase | L-Asparagine + H2O => L-Aspartate + Ammonium | cytosol | 3.5.1.38 | WP_018106796.1 or WP_026170516.1 | -
ASPO1: L-aspartate oxidase | L-Aspartate + H2O + O2 => Hydrogen peroxide + Ammonium + Oxaloacetate | cytosol | 1.4.3.2 | WP_018107600.1 | -
ASPTA: Aspartate transaminase | 2-Oxoglutarate + L-Aspartate <=> L-Glutamate + Oxaloacetate | cytosol | 2.6.1.1 | WP_018107092.1 | -
ASPT: L-aspartase | L-Aspartate => Fumarate + Ammonium | cytosol | 4.3.1.1 | WP_018107298.1 | -
ASNNpp: L-asparaginase | L-Asparagine + H2O => L-Aspartate + Ammonium | periplasm | 3.5.1.38 | WP_018106796.1 or WP_026170516.1 | -